# Citrate cycle (TCA cycle) - Rahnella inusitata
KEGG pathway riu00020
Organism: Rahnella inusitata (Prokaryotes > Bacteria > Enterobacteria > Rahnella)
Genes are placed on KEGG's reference pathway by orthology. The organism may not use every step.
Class: Metabolism > Carbohydrate metabolism

[Citrate cycle (TCA cycle, Krebs cycle) (module M00009, complete in this genome)]
1) Acetyl-CoA + Oxaloacetate <=> Citrate. Citrate + CoA <=> Acetyl-CoA + H2O + Oxaloacetate (R00351, EC 2.3.3.1). Catalysed by citrate synthase: I2123_17435.
2) Citrate <=> Isocitrate. Citrate <=> cis-Aconitate + H2O (R01325, EC 4.2.1.3). Catalysed by aconitate hydratase 2 / 2-methylisocitrate dehydratase: acnB (I2123_20060); aconitate hydratase A / 2-methylisocitrate dehydratase: acnA (I2123_14515). Then: Isocitrate <=> cis-Aconitate + H2O (R01900, EC 4.2.1.3). Catalysed by aconitate hydratase 2 / 2-methylisocitrate dehydratase: acnB; aconitate hydratase A / 2-methylisocitrate dehydratase: acnA. Alternatively: Citrate <=> Isocitrate (R01324, EC 4.2.1.3). Catalysed by aconitate hydratase 2 / 2-methylisocitrate dehydratase: acnB; aconitate hydratase A / 2-methylisocitrate dehydratase: acnA.
3) Isocitrate => 2-Oxoglutarate. Isocitrate + NADP+ <=> Oxalosuccinate + NADPH + H+ (R01899, EC 1.1.1.42). Catalysed by isocitrate dehydrogenase: icd (I2123_09665). Then: Oxalosuccinate <=> 2-Oxoglutarate + CO2 (R00268, EC 1.1.1.42). Catalysed by isocitrate dehydrogenase: icd. Alternatively: Isocitrate + NADP+ <=> 2-Oxoglutarate + CO2 + NADPH + H+ (R00267, EC 1.1.1.42). Catalysed by isocitrate dehydrogenase: icd.
4) 2-Oxoglutarate + Enzyme N6-(lipoyl)lysine => [Dihydrolipoyllysine-residue succinyltransferase] S-succinyldihydrolipoyllysine. 2-Oxoglutarate + Thiamin diphosphate <=> 3-Carboxy-1-hydroxypropyl-ThPP + CO2 (R00621, EC 1.2.4.2). Catalysed by 2-oxoglutarate dehydrogenase E1 component: sucA (I2123_17410). Then: 3-Carboxy-1-hydroxypropyl-ThPP + Enzyme N6-(lipoyl)lysine <=> [Dihydrolipoyllysine-residue succinyltransferase] S-succinyldihydrolipoyllysine + Thiamin diphosphate (R03316, EC 1.2.4.2). Catalysed by 2-oxoglutarate dehydrogenase E1 component: sucA. Alternatively: 2-Oxoglutarate + Enzyme N6-(lipoyl)lysine <=> [Dihydrolipoyllysine-residue succinyltransferase] S-succinyldihydrolipoyllysine + CO2 (R01700, EC 1.2.4.2). Catalysed by 2-oxoglutarate dehydrogenase E1 component: sucA.
5) [Dihydrolipoyllysine-residue succinyltransferase] S-succinyldihydrolipoyllysine <=> Succinyl-CoA + Enzyme N6-(dihydrolipoyl)lysine. Succinyl-CoA + Enzyme N6-(dihydrolipoyl)lysine <=> CoA + [Dihydrolipoyllysine-residue succinyltransferase] S-succinyldihydrolipoyllysine (R02570, EC 2.3.1.61). Catalysed by 2-oxoglutarate dehydrogenase E2 component (dihydrolipoamide succinyltransferase): odhB (I2123_17405).
6) Enzyme N6-(dihydrolipoyl)lysine <=> Enzyme N6-(lipoyl)lysine. Enzyme N6-(dihydrolipoyl)lysine + NAD+ <=> Enzyme N6-(lipoyl)lysine + NADH + H+ (R07618, EC 1.8.1.4). Catalysed by dihydrolipoyl dehydrogenase: lpdA (I2123_20065).
7) Succinyl-CoA <=> Succinate. ATP + Succinate + CoA <=> ADP + Orthophosphate + Succinyl-CoA (R00405, EC 6.2.1.5). Catalysed by succinyl-CoA synthetase alpha subunit: sucD (I2123_17395); succinyl-CoA synthetase beta subunit: sucC (I2123_17400).
8) Succinate <=> Fumarate. Quinone + Succinate <=> Hydroquinone + Fumarate (R02164, EC 1.3.5.1). Catalysed by succinate dehydrogenase flavoprotein subunit: sdhA (I2123_17420); succinate dehydrogenase iron-sulfur subunit: I2123_17415; succinate dehydrogenase cytochrome b subunit: sdhC (I2123_17430); succinate dehydrogenase membrane anchor subunit: sdhD (I2123_17425); succinate dehydrogenase flavoprotein subunit: frdA (I2123_04130); succinate dehydrogenase iron-sulfur subunit: I2123_04125; succinate dehydrogenase subunit C: frdC (I2123_04120); succinate dehydrogenase subunit D: frdD (I2123_04115).
9) Fumarate <=> (S)-Malate. (S)-Malate <=> Fumarate + H2O (R01082, EC 4.2.1.2). Catalysed by fumarate hydratase D: fumD (I2123_25265); fumarate hydratase, class I: I2123_06915; fumarate hydratase, class II: fumC (I2123_12775); fumarate hydratase E: I2123_02180.
10) (S)-Malate => Oxaloacetate. (S)-Malate + NAD+ <=> Oxaloacetate + NADH + H+ (R00342, EC 1.1.1.37). Catalysed by malate dehydrogenase: mdh (I2123_04395). Alternatively: (S)-Malate + Quinone <=> Oxaloacetate + Hydroquinone (R00361, EC 1.1.5.4). Catalysed by malate dehydrogenase (quinone): mqo (I2123_02575), mqo (I2123_02580).

[Pyruvate oxidation, pyruvate => acetyl-CoA (module M00307, complete in this genome)]
1) Pyruvate + Thiamin diphosphate => 2-(alpha-Hydroxyethyl)thiamine diphosphate. Pyruvate + Thiamin diphosphate <=> 2-(alpha-Hydroxyethyl)thiamine diphosphate + CO2 (R00014, EC 1.2.4.1). Catalysed by pyruvate dehydrogenase E1 component: aceE (I2123_20075).
2) 2-(alpha-Hydroxyethyl)thiamine diphosphate + Enzyme N6-(lipoyl)lysine <=> [Dihydrolipoyllysine-residue acetyltransferase] S-acetyldihydrolipoyllysine + Thiamin diphosphate (R03270, EC 1.2.4.1). Catalysed by pyruvate dehydrogenase E1 component: aceE.
3) [Dihydrolipoyllysine-residue acetyltransferase] S-acetyldihydrolipoyllysine <=> Acetyl-CoA + Enzyme N6-(dihydrolipoyl)lysine. Acetyl-CoA + Enzyme N6-(dihydrolipoyl)lysine <=> CoA + [Dihydrolipoyllysine-residue acetyltransferase] S-acetyldihydrolipoyllysine (R02569, EC 2.3.1.12). Catalysed by pyruvate dehydrogenase E2 component (dihydrolipoyllysine-residue acetyltransferase): aceF (I2123_20070).
- Alternative to steps 1-3: Pyruvate => Acetyl-CoA. Pyruvate + CoA + NAD+ <=> Acetyl-CoA + CO2 + NADH + H+ (R00209, EC 1.2.1.104). Catalysed by pyruvate dehydrogenase E1 component: aceE; dihydrolipoyl dehydrogenase: lpdA; pyruvate dehydrogenase E2 component (dihydrolipoyllysine-residue acetyltransferase): aceF. Alternatively: 2 Reduced ferredoxin + Acetyl-CoA + CO2 + 2 H+ <=> 2 Oxidized ferredoxin + Pyruvate + CoA (R01196, EC 1.2.7.1). Catalysed by pyruvate-ferredoxin/flavodoxin oxidoreductase: nifJ (I2123_12405). Alternatively: Pyruvate + CoA + Oxidized flavodoxin <=> Acetyl-CoA + CO2 + Reduced flavodoxin (R10866, EC 1.2.8.1). Catalysed by pyruvate-ferredoxin/flavodoxin oxidoreductase: nifJ.
4) Enzyme N6-(dihydrolipoyl)lysine <=> Enzyme N6-(lipoyl)lysine. Reaction R07618 (lpdA), as in step 6 of module M00009.

[Further reactions]
- Oxaloacetate => Phosphoenolpyruvate. ATP + Oxaloacetate <=> ADP + Phosphoenolpyruvate + CO2 (R00341, EC 4.1.1.49). Catalysed by phosphoenolpyruvate carboxykinase (ATP): pckA (I2123_03135).

[Modules complete in this genome]
- Citrate cycle, first carbon oxidation, oxaloacetate => 2-oxoglutarate (M00010)
- Citrate cycle, second carbon oxidation, 2-oxoglutarate => oxaloacetate (M00011)
- Gluconeogenesis, oxaloacetate => fructose-6P (M00003)
- Citrate cycle (TCA cycle, Krebs cycle) (M00009)
- Pyruvate oxidation, pyruvate => acetyl-CoA (M00307)
